# O-Antigen nucleotide sugar biosynthesis - Catalinimonas niigatensis
KEGG pathway cnq00541
Organism: Catalinimonas niigatensis (Prokaryotes > Bacteria > Bacteroidota > Catalinimonas)
The steps and any description are KEGG's general ones. This genome's genes are matched to them by orthology.
Only part of this genome's gene assignments is listed here.
Class: Metabolism > Glycan biosynthesis and metabolism

[ADP-LDmanHep biosynthesis, sedoheptulose-7P => ADP-LDmanHep (module M00064, complete in this genome)]
(1) Sedoheptulose 7-phosphate <=> D-glycero-beta-D-manno-Heptose 7-phosphate (R05645, EC 5.3.1.28). Catalysed by D-sedoheptulose 7-phosphate isomerase: lpcA (PZB72_10180).
(2) D-glycero-beta-D-manno-Heptose 7-phosphate => D-glycero-beta-D-manno-Heptose 1,7-bisphosphate. Reaction R05646.
(3) D-glycero-beta-D-manno-Heptose 1,7-bisphosphate => D-glycero-beta-D-manno-Heptose 1-phosphate. Reaction R05647.
(4) D-glycero-beta-D-manno-Heptose 1-phosphate => ADP-D-glycero-beta-D-manno-heptose. ATP + D-glycero-beta-D-manno-Heptose 1-phosphate <=> Diphosphate + ADP-D-glycero-beta-D-manno-heptose (R05644, EC 2.7.7.70). Catalysed by D-glycero-beta-D-manno-heptose 1-phosphate adenylyltransferase: rfaE2 (PZB72_27680).
(5) ADP-D-glycero-beta-D-manno-heptose <=> ADP-L-glycero-beta-D-manno-heptose (R05176, EC 5.1.3.20). Catalysed by ADP-L-glycero-D-manno-heptose 6-epimerase: rfaD (PZB72_02535).

[dTDP-L-Rha biosynthesis, Glc-1P => dTDP-L-Rha (module M00793, complete in this genome)]
(1) D-Glucose 1-phosphate => dTDP-glucose. Reaction R02328.
(2) dTDP-glucose => dTDP-4-oxo-6-deoxy-D-glucose. Reaction R06513.
(3) dTDP-4-oxo-6-deoxy-D-glucose <=> dTDP-4-dehydro-beta-L-rhamnose (R06514, EC 5.1.3.13). Catalysed by dTDP-4-dehydrorhamnose 3,5-epimerase: rfbC (PZB72_07575), rfbC (PZB72_21450).
(4) dTDP-4-dehydro-beta-L-rhamnose => dTDP-L-rhamnose. dTDP-L-rhamnose + NADP+ <=> dTDP-4-dehydro-beta-L-rhamnose + NADPH + H+ (R02777, EC 1.1.1.133). Catalysed by dTDP-4-dehydrorhamnose reductase: rfbD (PZB72_07715).

[UDP-GalNAcA biosynthesis, UDP-GlcNAc => UDP-GalNAcA (module M01036, partly present)]
(1) UDP-N-acetyl-alpha-D-glucosamine => UDP-N-acetyl-2-amino-2-deoxy-D-glucuronate. UDP-N-acetyl-alpha-D-glucosamine + 2 NAD+ + H2O <=> UDP-N-acetyl-2-amino-2-deoxy-D-glucuronate + 2 NADH + 2 H+ (R00421, EC 1.1.1.136). Catalysed by UDP-N-acetyl-D-glucosamine/UDP-N-acetyl-D-galactosamine dehydrogenase: tviB (PZB72_13060).
(2) UDP-N-acetyl-2-amino-2-deoxy-D-glucuronate <=> UDP-N-acetyl-D-galactosaminuronic acid. Reaction R08706.
(3) From the substrate of step 1: UDP-N-acetyl-alpha-D-glucosamine => UDP-N-acetyl-D-galactosamine. Reaction R00418.
(4) UDP-N-acetyl-D-galactosamine => UDP-N-acetyl-D-galactosaminuronic acid. UDP-N-acetyl-D-galactosamine + 2 NAD+ + H2O <=> UDP-N-acetyl-D-galactosaminuronic acid + 2 NADH + 2 H+ (R06894, EC 1.1.1.-). Catalysed by UDP-N-acetyl-D-glucosamine/UDP-N-acetyl-D-galactosamine dehydrogenase: tviB.

[Further reactions]
2,4-Bis(acetamido)-2,4,6-trideoxy-beta-L-altropyranose => Pseudaminic acid. 2,4-Bis(acetamido)-2,4,6-trideoxy-beta-L-altropyranose + Phosphoenolpyruvate + H2O <=> Pseudaminic acid + Orthophosphate (R09841, EC 2.5.1.97). Catalysed by pseudaminic acid synthase: pseI (PZB72_13120).
D-Glucose 1-phosphate <=> CDP-glucose. CTP + D-Glucose 1-phosphate <=> Diphosphate + CDP-glucose (R00956, EC 2.7.7.33). Catalysed by glucose-1-phosphate cytidylyltransferase: rfbF (PZB72_07560).
3-Deoxy-D-manno-octulosonate => CMP-3-deoxy-D-manno-octulosonate. CTP + 3-Deoxy-D-manno-octulosonate <=> Diphosphate + CMP-3-deoxy-D-manno-octulosonate (R03351, EC 2.7.7.38). Catalysed by 3-deoxy-manno-octulosonate cytidylyltransferase (CMP-KDO synthetase): kdsB (PZB72_21475).
Sedoheptulose 7-phosphate <=> D-glycero-alpha-D-manno-Heptose 7-phosphate (R09769, EC 5.3.1.28). Catalysed by D-sedoheptulose 7-phosphate isomerase: lpcA.
GDP-mannose => GDP-4-dehydro-6-deoxy-D-mannose. GDP-mannose <=> GDP-4-dehydro-6-deoxy-D-mannose + H2O (R00888, EC 4.2.1.47). Catalysed by GDPmannose 4,6-dehydratase: gmd (PZB72_16425).
D-Glucose 1-phosphate <=> UDP-glucose. UTP + D-Glucose 1-phosphate <=> Diphosphate + UDP-glucose (R00289, EC 2.7.7.9). Catalysed by UTP--glucose-1-phosphate uridylyltransferase: galU (PZB72_15380).

[Modules complete in this genome]
ADP-LDmanHep biosynthesis, sedoheptulose-7P => ADP-LDmanHep (M00064)
dTDP-L-Rha biosynthesis, Glc-1P => dTDP-L-Rha (M00793)
